5-phospho-alpha-D-ribose 1-diphosphate biosynthesis in Brevibacterium linens

Class: Metabolic intermediate biosynthesis. Proteins placed by automatic annotation (unreviewed entries).

Sub-pathway: 5-phospho-alpha-D-ribose 1-diphosphate from D-ribose 5-phosphate (route I)
Step 1 of 1: ribose-phosphate diphosphokinase (EC 2.7.6.1). Genes: prs (AE0388_0689, A0A0B9ARW2)
  D-ribose 5-phosphate + ATP = 5-phospho-alpha-D-ribose 1-diphosphate + AMP + H(+) [RHEA:15609]
